Pathway: Butanoate metabolism - Providencia zhijiangensis
KEGG pathway pzj00650
Organism: Providencia zhijiangensis (Prokaryotes > Bacteria > Enterobacteria > Providencia)
Projected from a reference pathway through KEGG orthologs, so not all of it need apply to this organism.
Only part of this genome's gene assignments is listed here.
Class: Metabolism > Carbohydrate metabolism

## Reactions
  Succinate <=> Fumarate. Quinone + Succinate <=> Hydroquinone + Fumarate (R02164, EC 1.3.5.1). Catalysed by succinate dehydrogenase flavoprotein subunit: sdhA (QS795_004660); succinate dehydrogenase cytochrome b subunit: sdhC (QS795_004650); succinate dehydrogenase membrane anchor subunit: sdhD (QS795_004655); succinate dehydrogenase flavoprotein subunit: frdA (QS795_014910); succinate dehydrogenase subunit C: frdC (QS795_014920); succinate dehydrogenase subunit D: frdD (QS795_014925).
  Pyruvate => Acetyl-CoA. Acetyl-CoA + Formate <=> CoA + Pyruvate (R00212, EC 2.3.1.54). Catalysed by formate C-acetyltransferase: pflB (QS795_005415).
  Pyruvate => (S)-2-Acetolactate. (S)-2-Acetolactate + CO2 <=> 2 Pyruvate (R00226, EC 2.2.1.6). Catalysed by acetolactate synthase I/II/III large subunit: ilvB (QS795_002315), ilvI (QS795_012440), ilvG (QS795_016435); acetolactate synthase I/III small subunit: ilvN (QS795_002320), ilvN (QS795_012435); acetolactate synthase II small subunit: ilvM (QS795_016430).
  Butanal => Butanoyl-CoA. Butanal + CoA + NAD+ <=> Butanoyl-CoA + NADH + H+ (R01172, EC 1.2.1.10). Catalysed by acetaldehyde dehydrogenase / alcohol dehydrogenase: adhE (QS795_008890).
  Crotonoyl-CoA <=> (S)-3-Hydroxybutanoyl-CoA. (S)-3-Hydroxybutanoyl-CoA <=> Crotonoyl-CoA + H2O (R03026, EC 4.2.1.17). Catalysed by 3-hydroxyacyl-CoA dehydrogenase / enoyl-CoA hydratase / 3-hydroxybutyryl-CoA epimerase: fadJ (QS795_010925); 3-hydroxyacyl-CoA dehydrogenase / enoyl-CoA hydratase / 3-hydroxybutyryl-CoA epimerase / enoyl-CoA isomerase: fadB (QS795_002480).
  (S)-3-Hydroxybutanoyl-CoA <=> Acetoacetyl-CoA. (S)-3-Hydroxybutanoyl-CoA + NAD+ <=> Acetoacetyl-CoA + NADH + H+ (R01975, EC 1.1.1.35). Catalysed by 3-hydroxyacyl-CoA dehydrogenase / enoyl-CoA hydratase / 3-hydroxybutyryl-CoA epimerase: fadJ; 3-hydroxyacyl-CoA dehydrogenase / enoyl-CoA hydratase / 3-hydroxybutyryl-CoA epimerase / enoyl-CoA isomerase: fadB.
  (S)-3-Hydroxybutanoyl-CoA <=> (R)-3-Hydroxybutanoyl-CoA (R03276, EC 5.1.2.3). Catalysed by 3-hydroxyacyl-CoA dehydrogenase / enoyl-CoA hydratase / 3-hydroxybutyryl-CoA epimerase: fadJ; 3-hydroxyacyl-CoA dehydrogenase / enoyl-CoA hydratase / 3-hydroxybutyryl-CoA epimerase / enoyl-CoA isomerase: fadB.
